Phospholipid biosynthesis in Candidatus Viadribacter manganicus A272

Genome GCF_001679665.1 (Alphaproteobacteria); 4 of 8 orthologous groups present.

- PlsC, 1-acyl-sn-glycerol-3-phosphate acyltransferase (COG0204; EC 2.3.1.51): ATE48_RS03305 (WP_066767771.1, 207 aa), ATE48_RS05320 (WP_066768556.1, 242 aa), ATE48_RS15630 (WP_066773072.1, 213 aa)
- CdsA, CDP-diglyceride synthetase (COG0575; EC 2.7.7.41): ATE48_RS00755 (WP_228126723.1, 263 aa)
- PgsA, Phosphatidylglycerophosphate synthase (COG0558; EC 2.7.8.5): ATE48_RS11545 (WP_066771672.1, 178 aa), ATE48_RS13925 (WP_083197355.1, 211 aa), ATE48_RS15645 (WP_066773081.1, 233 aa)
- PgpB, Membrane-associated phospholipid phosphatase (COG0671; EC 3.1.3.27): ATE48_RS11600 (WP_228126590.1, 226 aa), ATE48_RS13585 (WP_066772377.1, 243 aa)
Not found in this genome: PlsB (COG2937), Cls (COG1502), Psd (COG0688), PgpA (COG1267)
